L-methionine biosynthesis via de novo pathway in Herbinix hemicellulosilytica

Class: Amino-acid biosynthesis. Proteins placed by automatic annotation (unreviewed entries).

Sub-pathway: L-homoserine from L-aspartate
Step 1 of 3: aspartate kinase (EC 2.7.2.4). Genes: lysC (HHT355_2267, A0A0H5SL08)
  L-aspartate + ATP = 4-phospho-L-aspartate + ADP [RHEA:23776]
Step 3 of 3: homoserine dehydrogenase (EC 1.1.1.3). Genes: HHT355_2269 (A0A0H5SYJ4)
  L-homoserine + NADP(+) = L-aspartate 4-semialdehyde + NADPH + H(+) [RHEA:15761]

Sub-pathway: L-methionine from L-homocysteine (MetH route)
Step 1 of 1: methionine synthase (EC 2.1.1.13). Genes: HHT355_1640 (A0A0H5SJ69)
  (6S)-5-methyl-5,6,7,8-tetrahydrofolate + L-homocysteine = (6S)-5,6,7,8-tetrahydrofolate + L-methionine [RHEA:11172]

Sub-pathway: O-acetyl-L-homoserine from L-homoserine
Step 1 of 1: homoserine O-acetyltransferase (EC 2.3.1.31). Genes: metA (HHT355_0431, A0A0H5SFN3)
  L-homoserine + acetyl-CoA = O-acetyl-L-homoserine + CoA [RHEA:13701]
